Valine, leucine and isoleucine biosynthesis - Parageobacillus caldoxylosilyticus
KEGG pathway pcal00290
Organism: Parageobacillus caldoxylosilyticus (Prokaryotes > Bacteria > Bacilli > Parageobacillus)
Projected from a reference pathway through KEGG orthologs, so not all of it need apply to this organism.
Class: Metabolism > Amino acid metabolism

[Valine/isoleucine biosynthesis, pyruvate => valine / 2-oxobutanoate => isoleucine (module M00019, complete in this genome)]
1) Pyruvate => (S)-2-Acetolactate. (S)-2-Acetolactate + CO2 <=> 2 Pyruvate (R00226, EC 2.2.1.6). Catalysed by acetolactate synthase I/II/III large subunit: ilvB_1 (BV455_01370), ilvB_2 (BV455_02682), ilvB_3 (BV455_03338); acetolactate synthase I/III small subunit: ilvH (BV455_02683).
2) (S)-2-Acetolactate <=> 3-Hydroxy-3-methyl-2-oxobutanoic acid (R05071, EC 1.1.1.86). Catalysed by ketol-acid reductoisomerase: ilvC (BV455_02684).
3) 3-Hydroxy-3-methyl-2-oxobutanoic acid <=> (R)-2,3-Dihydroxy-3-methylbutanoate. (R)-2,3-Dihydroxy-3-methylbutanoate + NADP+ <=> 3-Hydroxy-3-methyl-2-oxobutanoic acid + NADPH + H+ (R04440, EC 1.1.1.86). Catalysed by ketol-acid reductoisomerase: ilvC.
  Alternative to steps 2-3: (S)-2-Acetolactate => (R)-2,3-Dihydroxy-3-methylbutanoate. (R)-2,3-Dihydroxy-3-methylbutanoate + NADP+ <=> (S)-2-Acetolactate + NADPH + H+ (R04439, EC 1.1.1.86). Catalysed by ketol-acid reductoisomerase: ilvC.
4) (R)-2,3-Dihydroxy-3-methylbutanoate => 3-Methyl-2-oxobutanoic acid. (R)-2,3-Dihydroxy-3-methylbutanoate <=> 3-Methyl-2-oxobutanoic acid + H2O (R04441, EC 4.2.1.9). Catalysed by dihydroxy-acid dehydratase: ilvD_1 (BV455_03357), ilvD_2 (BV455_03523).
5) 3-Methyl-2-oxobutanoic acid => L-Valine. L-Valine + 2-Oxoglutarate <=> 3-Methyl-2-oxobutanoic acid + L-Glutamate (R01214, EC 2.6.1.42). Catalysed by branched-chain amino acid aminotransferase: ilvE (BV455_02680).
6) New starting compound: 2-Oxobutanoate => (S)-2-Aceto-2-hydroxybutanoate. Pyruvate + 2-Oxobutanoate <=> (S)-2-Aceto-2-hydroxybutanoate + CO2 (R08648, EC 2.2.1.6). Catalysed by acetolactate synthase I/II/III large subunit: ilvB_1, ilvB_2, ilvB_3; acetolactate synthase I/III small subunit: ilvH.
7) (S)-2-Aceto-2-hydroxybutanoate <=> (R)-3-Hydroxy-3-methyl-2-oxopentanoate (R05069, EC 1.1.1.86). Catalysed by ketol-acid reductoisomerase: ilvC.
8) (R)-3-Hydroxy-3-methyl-2-oxopentanoate <=> (R)-2,3-Dihydroxy-3-methylpentanoate. (R)-2,3-Dihydroxy-3-methylpentanoate + NADP+ <=> (R)-3-Hydroxy-3-methyl-2-oxopentanoate + NADPH + H+ (R05068, EC 1.1.1.86). Catalysed by ketol-acid reductoisomerase: ilvC.
9) (R)-2,3-Dihydroxy-3-methylpentanoate => (S)-3-Methyl-2-oxopentanoic acid. (R)-2,3-Dihydroxy-3-methylpentanoate <=> (S)-3-Methyl-2-oxopentanoic acid + H2O (R05070, EC 4.2.1.9). Catalysed by dihydroxy-acid dehydratase: ilvD_1, ilvD_2.
10) (S)-3-Methyl-2-oxopentanoic acid => L-Isoleucine. L-Isoleucine + 2-Oxoglutarate <=> (S)-3-Methyl-2-oxopentanoic acid + L-Glutamate (R02199, EC 2.6.1.42). Catalysed by branched-chain amino acid aminotransferase: ilvE.

[Leucine biosynthesis, 2-oxoisovalerate => 2-oxoisocaproate (module M00432, complete in this genome)]
1) 3-Methyl-2-oxobutanoic acid + Acetyl-CoA => alpha-Isopropylmalate. alpha-Isopropylmalate + CoA <=> Acetyl-CoA + 3-Methyl-2-oxobutanoic acid + H2O (R01213, EC 2.3.3.13). Catalysed by 2-isopropylmalate synthase: leuA (BV455_02685).
2) alpha-Isopropylmalate <=> (2R,3S)-3-Isopropylmalate. alpha-Isopropylmalate <=> 2-Isopropylmaleate + H2O (R03968, EC 4.2.1.33). Catalysed by 3-isopropylmalate/(R)-2-methylmalate dehydratase large subunit: leuC (BV455_02687); 3-isopropylmalate/(R)-2-methylmalate dehydratase small subunit: leuD1 (BV455_02688). Then: (2R,3S)-3-Isopropylmalate <=> 2-Isopropylmaleate + H2O (R04001, EC 4.2.1.33). Catalysed by 3-isopropylmalate/(R)-2-methylmalate dehydratase large subunit: leuC; 3-isopropylmalate/(R)-2-methylmalate dehydratase small subunit: leuD1.
3) (2R,3S)-3-Isopropylmalate => 4-Methyl-2-oxopentanoate. (2R,3S)-3-Isopropylmalate + NAD+ <=> (2S)-2-Isopropyl-3-oxosuccinate + NADH + H+ (R04426, EC 1.1.1.85). Catalysed by 3-isopropylmalate dehydrogenase: leuB (BV455_02686). Then: 4-Methyl-2-oxopentanoate + CO2 <=> (2S)-2-Isopropyl-3-oxosuccinate (R01652). Non-enzymatic.

[Isoleucine biosynthesis, pyruvate => 2-oxobutanoate (module M00535, partly present)]
1) Pyruvate => (R)-2-Methylmalate. Reaction R07399. No gene is listed for this step.
2) (R)-2-Methylmalate => 2-Methylmaleate. (R)-2-Methylmalate <=> 2-Methylmaleate + H2O (R03896, EC 4.2.1.35). Catalysed by 3-isopropylmalate/(R)-2-methylmalate dehydratase large subunit: leuC; 3-isopropylmalate/(R)-2-methylmalate dehydratase small subunit: leuD1.
3) 2-Methylmaleate => D-erythro-3-Methylmalate. 2-Methylmaleate + H2O <=> D-erythro-3-Methylmalate (R03898, EC 4.2.1.35). Catalysed by 3-isopropylmalate/(R)-2-methylmalate dehydratase large subunit: leuC; 3-isopropylmalate/(R)-2-methylmalate dehydratase small subunit: leuD1.
4) D-erythro-3-Methylmalate => 2-Oxobutanoate. 2-Oxobutanoate + CO2 + NADH + H+ <=> D-erythro-3-Methylmalate + NAD+ (R00994, EC 1.1.1.85). Catalysed by 3-isopropylmalate dehydrogenase: leuB.

[Further reactions]
  L-Threonine => 2-Oxobutanoate. L-Threonine <=> 2-Oxobutanoate + Ammonia (R00996, EC 4.3.1.19). Catalysed by threonine dehydratase: tdcB (BV455_00125), ilvA (BV455_03740).
  3-Methyl-2-oxobutanoic acid => L-Valine. L-Valine + H2O + NAD+ <=> 3-Methyl-2-oxobutanoic acid + Ammonia + NADH + H+ (R01434, EC 1.4.1.9). Catalysed by leucine dehydrogenase: ldh_2 (BV455_03043).
  (S)-3-Methyl-2-oxopentanoic acid => L-Isoleucine. L-Isoleucine + NAD+ + H2O <=> (S)-3-Methyl-2-oxopentanoic acid + Ammonia + NADH + H+ (R02196, EC 1.4.1.9). Catalysed by leucine dehydrogenase: ldh_2.
  L-Leucine <=> 4-Methyl-2-oxopentanoate. L-Leucine + H2O + NAD+ <=> 4-Methyl-2-oxopentanoate + Ammonia + NADH + H+ (R01088, EC 1.4.1.9). Catalysed by leucine dehydrogenase: ldh_2.
  L-Leucine <=> 4-Methyl-2-oxopentanoate. L-Leucine + 2-Oxoglutarate <=> 4-Methyl-2-oxopentanoate + L-Glutamate (R01090, EC 2.6.1.42). Catalysed by branched-chain amino acid aminotransferase: ilvE.

[Modules complete in this genome]
  Valine/isoleucine biosynthesis, pyruvate => valine / 2-oxobutanoate => isoleucine (M00019)
  Isoleucine biosynthesis, threonine => 2-oxobutanoate => isoleucine (M00570)
  Leucine biosynthesis, 2-oxoisovalerate => 2-oxoisocaproate (M00432)
